Pathway: Pentose phosphate pathway - Tateyamaria sp. SN3-11
KEGG pathway tate00030
Organism: Tateyamaria sp. SN3-11 (Prokaryotes > Bacteria > Alphaproteobacteria > Tateyamaria)
Projected from a reference pathway through KEGG orthologs, so not all of it need apply to this organism.
Only part of this genome's gene assignments is listed here.
Class: Metabolism > Carbohydrate metabolism

The pentose phosphate pathway is a process of glucose turnover that produces NADPH as reducing equivalents and pentoses as essential parts of nucleotides. There are two different phases in the pathway. One is irreversible oxidative phase in which glucose-6P is converted to ribulose-5P by oxidative decarboxylation, and NADPH is generated. The other is reversible non-oxidative phase in which phosphorylated sugars are interconverted to generate xylulose-5P, ribulose-5P, and ribose-5P. Phosphoribosyl pyrophosphate (PRPP) formed from ribose-5P is an activated compound used in the biosynthesis of histidine and purine/pyrimidine nucleotides. This pathway map also shows the Entner-Doudoroff pathway where 6-P-gluconate is dehydrated and then cleaved into pyruvate and glyceraldehyde-3P.

Pentose phosphate pathway, oxidative phase, glucose-6P => ribulose-5P (module M00006, complete in this genome):
Step 1: beta-D-Glucose 6-phosphate => D-Glucono-1,5-lactone 6-phosphate. beta-D-Glucose 6-phosphate + NADP+ <=> D-Glucono-1,5-lactone 6-phosphate + NADPH + H+ (R02736, EC 1.1.1.363, 1.1.1.49). Catalysed by glucose-6-phosphate 1-dehydrogenase: zwf (ACMHLQ_22045). Alternatively: beta-D-Glucose 6-phosphate + NAD+ <=> D-Glucono-1,5-lactone 6-phosphate + NADH + H+ (R10907, EC 1.1.1.363). Catalysed by glucose-6-phosphate 1-dehydrogenase: zwf.
Step 2: D-Glucono-1,5-lactone 6-phosphate => 6-Phospho-D-gluconate. D-Glucono-1,5-lactone 6-phosphate + H2O <=> 6-Phospho-D-gluconate (R02035, EC 3.1.1.31). Catalysed by 6-phosphogluconolactonase: pgl (ACMHLQ_22050).
Step 3: 6-Phospho-D-gluconate => D-Ribulose 5-phosphate. 6-Phospho-D-gluconate + NADP+ <=> D-Ribulose 5-phosphate + CO2 + NADPH + H+ (R01528, EC 1.1.1.44). Catalysed by 6-phosphogluconate dehydrogenase: gndA (ACMHLQ_07455). Alternatively: 6-Phospho-D-gluconate + NAD+ <=> D-Ribulose 5-phosphate + CO2 + NADH + H+ (R10221, EC 1.1.1.343). Catalysed by 6-phosphogluconate dehydrogenase: gndA.

Pentose phosphate pathway, non-oxidative phase, fructose-6P => ribose-5P (module M00007, complete in this genome):
Step 1: D-Fructose 6-phosphate + D-Glyceraldehyde 3-phosphate <=> D-Erythrose 4-phosphate + D-Xylulose 5-phosphate (R01067, EC 2.2.1.1). Catalysed by transketolase: tkt (ACMHLQ_02705).
Step 2: D-Erythrose 4-phosphate + D-Fructose 6-phosphate <=> Sedoheptulose 7-phosphate + D-Glyceraldehyde 3-phosphate. Sedoheptulose 7-phosphate + D-Glyceraldehyde 3-phosphate <=> D-Erythrose 4-phosphate + D-Fructose 6-phosphate (R08575, EC 2.2.1.2). Catalysed by transaldolase: fsa (ACMHLQ_05855).
Step 3: Sedoheptulose 7-phosphate + D-Glyceraldehyde 3-phosphate <=> D-Ribose 5-phosphate + D-Xylulose 5-phosphate (R01641, EC 2.2.1.1). Catalysed by transketolase: tkt.
Step 4: D-Xylulose 5-phosphate <=> D-Ribulose 5-phosphate. Reaction R01529.
Step 5: D-Ribulose 5-phosphate <=> D-Ribose 5-phosphate. D-Ribose 5-phosphate <=> D-Ribulose 5-phosphate (R01056, EC 5.3.1.6). Catalysed by ribose 5-phosphate isomerase A: rpiA (ACMHLQ_04475).

Entner-Doudoroff pathway, glucose-6P => glyceraldehyde-3P + pyruvate (module M00008, complete in this genome):
Step 1: beta-D-Glucose 6-phosphate => D-Glucono-1,5-lactone 6-phosphate. Reaction R02736 (zwf), as in step 1 of module M00006.
Step 2: D-Glucono-1,5-lactone 6-phosphate => 6-Phospho-D-gluconate. Reaction R02035 (pgl), as in step 2 of module M00006.
Step 3: 6-Phospho-D-gluconate => 2-Dehydro-3-deoxy-6-phospho-D-gluconate. 6-Phospho-D-gluconate <=> 2-Dehydro-3-deoxy-6-phospho-D-gluconate + H2O (R02036, EC 4.2.1.12). Catalysed by phosphogluconate dehydratase: edd (ACMHLQ_15185).
Step 4: 2-Dehydro-3-deoxy-6-phospho-D-gluconate <=> D-Glyceraldehyde 3-phosphate + Pyruvate (R05605, EC 4.1.2.14). Catalysed by 2-dehydro-3-deoxyphosphogluconate aldolase / (4S)-4-hydroxy-2-oxoglutarate aldolase: eda (ACMHLQ_15190).

Pentose phosphate pathway (Pentose phosphate cycle) (module M00004, partly present):
Step 1: beta-D-Glucose 6-phosphate => D-Glucono-1,5-lactone 6-phosphate. Reaction R02736 (zwf), as in step 1 of module M00006. Alternatively: Reaction R10907 (zwf), as in step 1 of module M00006.
Step 2: D-Glucono-1,5-lactone 6-phosphate => 6-Phospho-D-gluconate. Reaction R02035 (pgl), as in step 2 of module M00006.
Step 3: 6-Phospho-D-gluconate => D-Ribulose 5-phosphate. Reaction R01528 (gndA), as in step 3 of module M00006. Alternatively: Reaction R10221 (gndA), as in step 3 of module M00006.
Step 4: D-Ribulose 5-phosphate <=> D-Xylulose 5-phosphate. Reaction R01529.
Step 5: From the product of step 3: D-Ribulose 5-phosphate <=> D-Ribose 5-phosphate. Reaction R01056 (rpiA), as in step 5 of module M00007.
Step 6: D-Ribose 5-phosphate + D-Xylulose 5-phosphate <=> Sedoheptulose 7-phosphate + D-Glyceraldehyde 3-phosphate. Reaction R01641 (tkt), as in step 3 of module M00007.
Step 7: Sedoheptulose 7-phosphate + D-Glyceraldehyde 3-phosphate <=> D-Erythrose 4-phosphate + D-Fructose 6-phosphate. Reaction R08575 (fsa), as in step 2 of module M00007.
Step 8: D-Erythrose 4-phosphate + D-Xylulose 5-phosphate <=> D-Fructose 6-phosphate + D-Glyceraldehyde 3-phosphate. Reaction R01067 (tkt), as in step 1 of module M00007.
Step 9: D-Fructose 6-phosphate <=> alpha-D-Glucose 6-phosphate. alpha-D-Glucose 6-phosphate <=> D-Fructose 6-phosphate (R13199, EC 5.3.1.9). Catalysed by glucose-6-phosphate isomerase: pgi (ACMHLQ_22055).
Step 10: alpha-D-Glucose 6-phosphate <=> beta-D-Glucose 6-phosphate (R02739, EC 5.3.1.9). Catalysed by glucose-6-phosphate isomerase: pgi.

Further reactions:
* D-Ribose 5-phosphate <=> 5-Phospho-alpha-D-ribose 1-diphosphate. ATP + D-Ribose 5-phosphate <=> AMP + 5-Phospho-alpha-D-ribose 1-diphosphate (R01049, EC 2.7.6.1). Catalysed by ribose-phosphate pyrophosphokinase: ACMHLQ_17460.
* D-Fructose 1,6-bisphosphate => D-Fructose 6-phosphate. D-Fructose 1,6-bisphosphate + H2O <=> D-Fructose 6-phosphate + Orthophosphate (R00762, EC 3.1.3.11). Catalysed by fructose-1,6-bisphosphatase II / sedoheptulose-1,7-bisphosphatase: glpX (ACMHLQ_19680).
* alpha-D-Glucose 6-phosphate <=> beta-D-Fructose 6-phosphate (R02740, EC 5.3.1.9). Catalysed by glucose-6-phosphate isomerase: pgi.
* D-Ribose 1,5-bisphosphate => 5-Phospho-alpha-D-ribose 1-diphosphate. D-Ribose 1,5-bisphosphate + ATP <=> 5-Phospho-alpha-D-ribose 1-diphosphate + ADP (R06836, EC 2.7.4.23). Catalysed by ribose 1,5-bisphosphokinase: phnN (ACMHLQ_08555).

Modules complete in this genome:
* PRPP biosynthesis, ribose-5P => PRPP (M00005)
* Pentose phosphate pathway, oxidative phase, glucose-6P => ribulose-5P (M00006)
* Pentose phosphate pathway, non-oxidative phase, fructose-6P => ribose-5P (M00007)
* Entner-Doudoroff pathway, glucose-6P => glyceraldehyde-3P + pyruvate (M00008)
